L-phenylalanine biosynthesis in Psychrobacter immobilis

Class: Amino-acid biosynthesis. Proteins placed by automatic annotation (unreviewed entries).

Sub-pathway: phenylpyruvate from prephenate
Step 1 of 1: prephenate dehydratase (EC 4.2.1.51); chorismate mutase (EC 5.4.99.5). Genes: C8D84_1227 (A0A2V1ZMC7)
  prephenate + H(+) = 3-phenylpyruvate + CO2 + H2O [RHEA:21648]
  chorismate = prephenate [RHEA:13897]
